Pyridoxal phosphate biosynthesis in Conexibacter woesei DSM 14684

Genome GCF_000025265.1 (Actinomycetota); 5 of 8 orthologous groups present.

- PdxB, 4-phosphoerythronate dehydrogenase (COG1052; EC 1.1.1.290): CWOE_RS00600 (WP_012931607.1, 338 aa), CWOE_RS07070 (WP_041730211.1, 301 aa), CWOE_RS21675 (WP_012935785.1, 324 aa), CWOE_RS25135 (WP_012936471.1, 345 aa), CWOE_RS26135 (WP_012936665.1, 309 aa)
- dxs, Deoxyxylulose-5-phosphate synthase (COG1154; EC 2.2.1.7): CWOE_RS15350 (WP_012934546.1, 648 aa)
- pdxH, Pyridoxine/pyridoxamine 5'-phosphate oxidase (COG0259; EC 1.4.3.5): CWOE_RS22765 (WP_012935997.1, 202 aa)
- SNZ1, Pyridoxal 5'-phosphate synthase subunit PdxS (COG0214; EC 4.3.3.6): CWOE_RS15780 (WP_012934630.1, 294 aa)
- SNZ2, Pyridoxal 5'-phosphate synthase subunit PdxT (glutamine amidotransferase) (COG0311; EC 4.3.3.6): CWOE_RS15785 (WP_012934631.1, 191 aa)
Not found in this genome: pdxA (COG1995), pdxJ (COG0854), pdxK (COG2240)
